# 3 > 8 > 1

Organism: Solanum tuberosum
Source: MapMan bin assignment (Mercator4 v7, UniTato)

Genes assigned to this bin (1):
- Soltu.DM.07G023190

Identifier: 3.8.1
Parent bin: 3 > 8
